A KEGG organism pathway
Organism: Crassaminicella indica (Prokaryotes > Bacteria > Clostridia > Crassaminicella)
Genes are placed on KEGG's reference pathway by orthology. The organism may not use every step.

Reaction sequence 1:
1. Tetrahydrofolate <=> 5,10-Methylenetetrahydrofolate. 5,10-Methylenetetrahydrofolate + Glycine + H2O <=> Tetrahydrofolate + L-Serine (R00945, EC 2.1.2.1). Catalysed by glycine hydroxymethyltransferase: KVH43_11390.
2. 5,10-Methylenetetrahydrofolate <=> 5,10-Methenyltetrahydrofolate. 5,10-Methylenetetrahydrofolate + NADP+ <=> 5,10-Methenyltetrahydrofolate + NADPH (R01220, EC 1.5.1.5). Catalysed by methylenetetrahydrofolate dehydrogenase (NADP+) / methenyltetrahydrofolate cyclohydrolase: folD (KVH43_11810).
3. 5,10-Methenyltetrahydrofolate <=> 10-Formyltetrahydrofolate. 5,10-Methenyltetrahydrofolate + H2O <=> 10-Formyltetrahydrofolate + H+ (R01655, EC 3.5.4.9). Catalysed by methylenetetrahydrofolate dehydrogenase (NADP+) / methenyltetrahydrofolate cyclohydrolase: folD; methenyltetrahydrofolate cyclohydrolase: KVH43_02145.
4. 10-Formyltetrahydrofolate <=> Tetrahydrofolate. Tetrahydrofolate + Formate + ATP <=> ADP + Orthophosphate + 10-Formyltetrahydrofolate (R00943, EC 6.3.4.3). Catalysed by formate--tetrahydrofolate ligase: KVH43_01225, KVH43_02165.

Further reactions:
  L-Methionine => S-Adenosyl-L-methionine. Orthophosphate + Diphosphate + S-Adenosyl-L-methionine <=> ATP + L-Methionine + H2O (R00177, EC 2.5.1.6). Catalysed by S-adenosylmethionine synthetase: metK (KVH43_07045).
  5,10-Methylenetetrahydrofolate <=> Tetrahydrofolate. 5,10-Methylenetetrahydrofolate + dUMP + NADPH + H+ <=> Tetrahydrofolate + dTMP + NADP+ (R06613, EC 2.1.1.148). Catalysed by thymidylate synthase (FAD): thyX (KVH43_06290).
  Folinic acid => 5,10-Methenyltetrahydrofolate. ATP + Folinic acid + H+ <=> ADP + Orthophosphate + 5,10-Methenyltetrahydrofolate (R02301, EC 6.3.3.2). Catalysed by glutamate formiminotransferase / 5-formyltetrahydrofolate cyclo-ligase: ftcD (KVH43_02155); 5-formyltetrahydrofolate cyclo-ligase: KVH43_07990.
  5-Formiminotetrahydrofolate <=> Tetrahydrofolate. 5-Formiminotetrahydrofolate + L-Glutamate <=> Tetrahydrofolate + N-Formimino-L-glutamate (R02287, EC 2.1.2.5). Catalysed by glutamate formiminotransferase / 5-formyltetrahydrofolate cyclo-ligase: ftcD.
  5,10-Methenyltetrahydrofolate => Tetrahydrofolate. 5'-Phosphoribosylglycinamide + 5,10-Methenyltetrahydrofolate + H2O <=> 5'-Phosphoribosyl-N-formylglycinamide + Tetrahydrofolate (R04326, EC 2.1.2.2). Catalysed by phosphoribosylglycinamide formyltransferase 1: purN (KVH43_07690).
  Folinic acid => Tetrahydrofolate. Folinic acid + L-Glutamate <=> Tetrahydrofolate + N-Formyl-L-glutamate (R03189, EC 2.1.2.5). Catalysed by glutamate formiminotransferase / 5-formyltetrahydrofolate cyclo-ligase: ftcD.
  10-Formyltetrahydrofolate <=> Tetrahydrofolate. 10-Formyltetrahydrofolate + 5'-Phosphoribosylglycinamide <=> Tetrahydrofolate + 5'-Phosphoribosyl-N-formylglycinamide (R04325, EC 2.1.2.2). Catalysed by phosphoribosylglycinamide formyltransferase 1: purN.
  10-Formyltetrahydrofolate <=> Tetrahydrofolate. 10-Formyltetrahydrofolate + 1-(5'-Phosphoribosyl)-5-amino-4-imidazolecarboxamide <=> Tetrahydrofolate + 1-(5'-Phosphoribosyl)-5-formamido-4-imidazolecarboxamide (R04560, EC 2.1.2.3). Catalysed by phosphoribosylaminoimidazolecarboxamide formyltransferase / IMP cyclohydrolase: purH (KVH43_07695).

Other genes on the map:
  gcvPA (KVH43_09855): aminomethyl-transferring glycine dehydrogenase subunit GcvPA [K00282; EC 1.4.4.2]
  gcvPB (KVH43_09860): aminomethyl-transferring glycine dehydrogenase subunit GcvPB [K00283; EC 1.4.4.2]

The pathway described above: One carbon pool by folate - Crassaminicella indica
KEGG pathway cras00670
Class: Metabolism > Metabolism of cofactors and vitamins

Modules complete in this genome:
  C1-unit interconversion, prokaryotes (M00140)
